Protein modification > phosphorylation > protein serine/threonine phosphatase superfamily > PPP Fe-Zn-dependent phosphatase families > PP2A-class  phosphatase complexes > scaffold component A
Lactuca sativa, MapMan bin assignment (PLAZA 5.0)

Identifier: 18.4.25.1.2.1
Parent bin: Protein modification > phosphorylation > protein serine/threonine phosphatase superfamily > PPP Fe-Zn-dependent phosphatase families > PP2A-class  phosphatase complexes

Genes assigned to this bin (3):
- Lsat_1_v5_gn_3_59680
- Lsat_1_v5_gn_4_18660
- Lsat_1_v5_gn_8_38881
